MapMan bin: Redox homeostasis > thiol-based redox regulation > thioredoxin activities > plastidial thioredoxin (CDSP32)
Species: Physcomitrium patens
Database: MapMan bin assignment (PLAZA 5.0)
Identifier: 10.4.3.10
Parent bin: Redox homeostasis > thiol-based redox regulation > thioredoxin activities

Genes assigned to this bin (1):
- LOC112290498 (thioredoxin-like protein CDSP32, chloroplastic)
